Carbon fixation pathways in prokaryotes - Cytobacillus firmus
KEGG pathway cfir00720
Organism: Cytobacillus firmus (Prokaryotes > Bacteria > Bacilli > Cytobacillus)
Projected from a reference pathway through KEGG orthologs, so not all of it need apply to this organism.
Class: Metabolism > Energy metabolism

Phosphate acetyltransferase-acetate kinase pathway, acetyl-CoA => acetate (module M00579, complete in this genome)
Step 1: Acetyl-CoA <=> Acetyl phosphate. Acetyl-CoA + Orthophosphate <=> CoA + Acetyl phosphate (R00230, EC 2.3.1.8). Catalysed by phosphate acetyltransferase: pta (NAF01_24130); putative phosphotransacetylase: NAF01_12675.
Step 2: Acetyl phosphate <=> Acetate. ATP + Acetate <=> ADP + Acetyl phosphate (R00315, EC 2.7.2.1). Catalysed by acetate kinase: NAF01_20075.

Reductive citrate cycle (Arnon-Buchanan cycle) (module M00173, partly present)
Step 1: Acetyl-CoA => Pyruvate. 2 Reduced ferredoxin + Acetyl-CoA + CO2 + 2 H+ <=> 2 Oxidized ferredoxin + Pyruvate + CoA (R01196, EC 1.2.7.11). Catalysed by 2-oxoglutarate/2-oxoacid ferredoxin oxidoreductase subunit alpha: NAF01_09605; 2-oxoglutarate/2-oxoacid ferredoxin oxidoreductase subunit beta: NAF01_09610.
Step 2: Pyruvate => Phosphoenolpyruvate. Reaction R00199 or R00206. No gene is listed for this step.
Step 3: Phosphoenolpyruvate => Oxaloacetate. Reaction R00345. No gene is listed for this step.
* Alternative to steps 2-3: Pyruvate => Oxaloacetate. ATP + Pyruvate + HCO3- <=> ADP + Orthophosphate + Oxaloacetate (R00344, EC 6.4.1.1). Catalysed by pyruvate carboxylase: pyc (NAF01_08450).
Step 4: Oxaloacetate => (S)-Malate. (S)-Malate + NAD+ <=> Oxaloacetate + NADH + H+ (R00342, EC 1.1.1.37). Catalysed by malate dehydrogenase: mdh (NAF01_12655), mdh (NAF01_19925).
Step 5: (S)-Malate <=> Fumarate. (S)-Malate <=> Fumarate + H2O (R01082, EC 4.2.1.2). Catalysed by fumarate hydratase, class I: NAF01_05395; fumarate hydratase, class II: fumC (NAF01_06450).
Step 6: Fumarate <=> Succinate. Quinone + Succinate <=> Hydroquinone + Fumarate (R02164, EC 1.3.5.1). Catalysed by succinate dehydrogenase flavoprotein subunit: sdhA (NAF01_19695); succinate dehydrogenase iron-sulfur subunit: sdhB (NAF01_19690); succinate dehydrogenase cytochrome b subunit: NAF01_19700.
Step 7: Succinate => Succinyl-CoA. ATP + Succinate + CoA <=> ADP + Orthophosphate + Succinyl-CoA (R00405, EC 6.2.1.5). Catalysed by succinyl-CoA synthetase alpha subunit: sucD (NAF01_09140); succinyl-CoA synthetase beta subunit: sucC (NAF01_09135).
Step 8: Succinyl-CoA => 2-Oxoglutarate. 2 Reduced ferredoxin + Succinyl-CoA + CO2 + 2 H+ <=> 2 Oxidized ferredoxin + 2-Oxoglutarate + CoA (R01197, EC 1.2.7.11, 1.2.7.3). Catalysed by 2-oxoglutarate/2-oxoacid ferredoxin oxidoreductase subunit alpha: NAF01_09605; 2-oxoglutarate/2-oxoacid ferredoxin oxidoreductase subunit beta: NAF01_09610.
Step 9: 2-Oxoglutarate => Isocitrate. Isocitrate + NADP+ <=> 2-Oxoglutarate + CO2 + NADPH + H+ (R00267, EC 1.1.1.42). Catalysed by isocitrate dehydrogenase: icd (NAF01_19930).
Step 10: Isocitrate => cis-Aconitate. Isocitrate <=> cis-Aconitate + H2O (R01900, EC 4.2.1.3). Catalysed by aconitate hydratase: acnA (NAF01_10925).
Step 11: cis-Aconitate => Citrate. Citrate <=> cis-Aconitate + H2O (R01325, EC 4.2.1.3). Catalysed by aconitate hydratase: acnA.
Step 12: Citrate => (3S)-Citryl-CoA. Reaction R01322. No gene is listed for this step.
Step 13: (3S)-Citryl-CoA => Oxaloacetate + Acetyl-CoA. Reaction R00354. No gene is listed for this step.

Further reactions
* Acetyl-CoA => Malonyl-CoA. ATP + Acetyl-CoA + HCO3- <=> ADP + Orthophosphate + Malonyl-CoA (R00742, EC 6.4.1.2). Catalysed by acetyl-CoA carboxylase, biotin carboxylase subunit: NAF01_08630, accC (NAF01_18295); acetyl-CoA carboxylase carboxyl transferase subunit alpha: accA (NAF01_19965); acetyl-CoA carboxylase carboxyl transferase subunit beta: accD (NAF01_19970); acetyl-CoA carboxylase biotin carboxyl carrier protein: accB (NAF01_18300), NAF01_08635.
* (S)-Methylmalonyl-CoA => (R)-Methylmalonyl-CoA. (R)-Methylmalonyl-CoA <=> (S)-Methylmalonyl-CoA (R02765, EC 5.1.99.1). Catalysed by methylmalonyl-CoA/ethylmalonyl-CoA epimerase: mce (NAF01_18130).
* (R)-Methylmalonyl-CoA <=> Succinyl-CoA (R00833, EC 5.4.99.2). Catalysed by methylmalonyl-CoA mutase: scpA (NAF01_18175), NAF01_18180.
* Acetoacetyl-CoA => Acetyl-CoA. 2 Acetyl-CoA <=> CoA + Acetoacetyl-CoA (R00238, EC 2.3.1.9). Catalysed by acetyl-CoA C-acetyltransferase: NAF01_06870, NAF01_13240, NAF01_23080, NAF01_24030, NAF01_18015.
* Formate + Tetrahydrofolate => 10-Formyltetrahydrofolate. Tetrahydrofolate + Formate + ATP <=> ADP + Orthophosphate + 10-Formyltetrahydrofolate (R00943, EC 6.3.4.3). Catalysed by formate--tetrahydrofolate ligase: NAF01_17065.
* 10-Formyltetrahydrofolate => 5,10-Methenyltetrahydrofolate. 5,10-Methenyltetrahydrofolate + H2O <=> 10-Formyltetrahydrofolate + H+ (R01655, EC 3.5.4.9). Catalysed by methylenetetrahydrofolate dehydrogenase (NADP+) / methenyltetrahydrofolate cyclohydrolase: NAF01_16480, folD (NAF01_18280).
* 5,10-Methenyltetrahydrofolate => 5,10-Methylenetetrahydrofolate. 5,10-Methylenetetrahydrofolate + NADP+ <=> 5,10-Methenyltetrahydrofolate + NADPH (R01220, EC 1.5.1.5). Catalysed by methylenetetrahydrofolate dehydrogenase (NADP+) / methenyltetrahydrofolate cyclohydrolase: NAF01_16480, folD.
* Acetate => Acetyl-CoA. ATP + Acetate + CoA <=> AMP + Diphosphate + Acetyl-CoA (R00235, EC 6.2.1.1). Catalysed by acetyl-CoA synthetase: NAF01_20125, acsA (NAF01_20195).

Modules complete in this genome
* Phosphate acetyltransferase-acetate kinase pathway, acetyl-CoA => acetate (M00579)
